Pathway: beta-Alanine metabolism - Dysgonomonas sp. HDW5A
KEGG pathway dys00410
Organism: Dysgonomonas sp. HDW5A (Prokaryotes > Bacteria > Bacteroidota > Dysgonomonas)
Genes are placed on KEGG's reference pathway by orthology. The organism may not use every step.
Class: Metabolism > Metabolism of other amino acids

## Reactions
* beta-Alanine => Pantothenate. ATP + (R)-Pantoate + beta-Alanine <=> AMP + Diphosphate + Pantothenate (R02473, EC 6.3.2.1). Catalysed by pantoate--beta-alanine ligase: G7050_17455.
* L-Aspartate => beta-Alanine. L-Aspartate <=> beta-Alanine + CO2 (R00489, EC 4.1.1.11, 4.1.1.15). Catalysed by aspartate 1-decarboxylase: G7050_17450; glutamate decarboxylase: G7050_14160.
